PpGpp biosynthesis in Escherichia coli

Class: Purine metabolism. Proteins placed by automatic annotation (unreviewed entries).

Sub-pathway: ppGpp from GDP
Step 1 of 1: guanosine-3',5'-bis(diphosphate) 3'-diphosphatase (EC 3.1.7.2). Genes: spoT (Q1JQN4)
  guanosine 3',5'-bis(diphosphate) + H2O = GDP + diphosphate + H(+) [RHEA:14253]
